Pathway: Dioxin degradation - Raineyella fluvialis
KEGG pathway rain00621
Organism: Raineyella fluvialis (Prokaryotes > Bacteria > Actinomycetota > Raineyella)
Derived from the reference map by orthology, which does not show that the pathway is active here.
Class: Metabolism > Xenobiotics biodegradation and metabolism

Dioxins and dioxin-like compounds, including PCDDs, PCDFs and PCBs, are persistent organic pollutants (POPs) that are resistant to environmental degradation. However, POPs can be degraded by certain microorganisms with acquisition of a novel set of enzymes, such as biphenyl degradation by Paraburkholderia xenovorans LB400 involving four novel enzymes encoded in operon-like structures. DDT, another POP, and carbazol are also known to be degraded in similar pathways.

Reactions
- 2-Hydroxy-2,4-pentadienoate => 4-Hydroxy-2-oxopentanoate. 2-Hydroxy-2,4-pentadienoate + H2O <=> 4-Hydroxy-2-oxopentanoate (R02601, EC 4.2.1.80). Catalysed by 2-keto-4-pentenoate hydratase: Rai3103_12615.
- 4-Hydroxy-2-oxopentanoate => Pyruvate + Acetaldehyde. Acetaldehyde + Pyruvate <=> 4-Hydroxy-2-oxopentanoate (R00750, EC 4.1.3.39). Catalysed by 4-hydroxy 2-oxovalerate aldolase: dmpG (Rai3103_00290).
- Acetaldehyde => Acetyl-CoA. Acetaldehyde + CoA + NAD+ <=> Acetyl-CoA + NADH + H+ (R00228, EC 1.2.1.10). Catalysed by acetaldehyde dehydrogenase: Rai3103_00285.
- 2-Hydroxymuconate <=> gamma-Oxalocrotonate (R03966, EC 5.3.2.6). Catalysed by 4-oxalocrotonate tautomerase: Rai3103_12625.
- gamma-Oxalocrotonate => 2-Hydroxy-2,4-pentadienoate. gamma-Oxalocrotonate <=> 2-Hydroxy-2,4-pentadienoate + CO2 (R02602, EC 4.1.1.77). Catalysed by 2-oxo-3-hexenedioate decarboxylase: Rai3103_12620.
